RNA processing > RNA homeostasis > mRNA stress granule formation > regulatory protein (UBA1/2) of UBP1 activity
Chenopodium quinoa, MapMan bin assignment (MapMan store resource 546)

Identifier: 16.4.9.4
Parent bin: RNA processing > RNA homeostasis > mRNA stress granule formation

Genes assigned to this bin (8):
aur62019527-ra, aur62027307-ra, aur62036111-ra, aur62018470-ra, aur62020954-ra, aur62007431-ra, aur62024318-ra, aur62012057-ra
